Solute transport > primary active transport > P-type ATPase superfamily > P4 family > phospholipid flippase complex > regulatory component ALIS
Vaccinium macrocarpon, MapMan bin assignment (PLAZA 5.0)

Identifier: 24.1.2.4.1.2
Parent bin: Solute transport > primary active transport > P-type ATPase superfamily > P4 family > phospholipid flippase complex

Genes assigned to this bin (8):
- vmacro03354
- vmacro05026
- vmacro09765
- vmacro09766
- vmacro11680
- vmacro15709
- vmacro20464
- vmacro22936
